Organism: Hymenobacter perfusus. Proteins placed by automatic annotation (unreviewed entries).

Sub-pathway: (S)-malate from fumarate
Step 1 of 1: fumarate hydratase (EC 4.2.1.2). Genes: fumC (EI293_05380, A0A3R9PUY8)
  (S)-malate = fumarate + H2O [RHEA:12460]

Sub-pathway: oxaloacetate from (S)-malate (quinone route)
Step 1 of 1: malate dehydrogenase (quinone) (EC 1.1.5.4). Genes: mqo (EI293_10345, A0A428KAQ0)
  (S)-malate + a quinone = a quinol + oxaloacetate [RHEA:46012]

Sub-pathway: isocitrate from oxaloacetate
Step 1 of 2: citrate synthase (unknown stereospecificity) (EC 2.3.3.16); citrate (Si)-synthase (EC 2.3.3.1). Genes: EI293_16815 (A0A3R9NZN1)
  oxaloacetate + acetyl-CoA + H2O = citrate + CoA + H(+) [RHEA:16845]
Step 2 of 2: aconitate hydratase (EC 4.2.1.3). Genes: EI293_14830 (A0A3R9UXE2)
  citrate = D-threo-isocitrate [RHEA:10336]

Sub-pathway: succinate from succinyl-CoA (ligase route)
Step 1 of 1: succinate--CoA ligase (ADP-forming) (EC 6.2.1.5); succinate--CoA ligase (GDP-forming) (EC 6.2.1.4). Genes: sucD (EI293_18715, A0A3R9MA72), sucC (EI293_14620, A0A3R9MBX6)
  succinate + ATP + CoA = succinyl-CoA + ADP + phosphate [RHEA:17661]
  GTP + succinate + CoA = succinyl-CoA + GDP + phosphate [RHEA:22120]

Pathway: tricarboxylic acid cycle (carbohydrate metabolism) in Hymenobacter perfusus.
